Organism: Aegilops tauschii
Source: MapMan bin assignment (PLAZA 5.0)

Genes assigned to this bin (19):
AET5Gv20760000 AET3Gv20701000 AET7Gv20437400 AET5Gv20724700 AET0Gv20014000 AET7Gv20439300 AET1Gv20503500 AET3Gv20741800 AET7Gv20769700 AET3Gv20263100 AET7Gv20439200 AET2Gv20892300 AET6Gv20659700 AET2Gv21047800 AET7Gv20539600 AET4Gv20173500 AET5Gv20122200 AET6Gv20798500 AET4Gv20576500

MapMan bin: RNA biosynthesis > transcriptional regulation > Homeobox  transcription factor superfamily > transcription factor (HD-ZIP IV)
Identifier: 15.5.3.3
Parent bin: RNA biosynthesis > transcriptional regulation > Homeobox  transcription factor superfamily
